DNA replication in Ligilactobacillus pobuzihii

Class: Genetic information processing. Proteins placed by automatic annotation (unreviewed entries).

Member: ribonucleoside-diphosphate reductase (EC 1.17.4.1). Genes: IV66_GL000601 (A0A0R2L6U3), IV66_GL000602 (A0A0R2LDV2)
  a 2'-deoxyribonucleoside 5'-diphosphate + [thioredoxin]-disulfide + H2O = a ribonucleoside 5'-diphosphate + [thioredoxin]-dithiol [RHEA:23252]
